A KEGG organism pathway
Organism: Ectopseudomonas hydrolytica (Prokaryotes > Bacteria > other Gammaproteobacteria > Ectopseudomonas)
Genes are placed on KEGG's reference pathway by orthology. The organism may not use every step.
Only part of this genome's gene assignments is listed here.

Interactions and regulation (reference wiring, genes placed by orthology):
  Sulfate/Thiosulfate is linked to the complex of NLY38_23980 [cysA] + cysW + cysT + cysP (relation type not given).
  Orthophosphate is linked to the complex of pstB + pstA + NLY38_00870 [pstC] + NLY38_00865 [pstS]/NLY38_10815 [pstS]/NLY38_22625 [pstS] (relation type not given).
  Nitrate/Nitrite/Cyanate is linked to the complex of NLY38_13420 [nrtC] + ntrB + NLY38_13410 [nrtA] (relation type not given).
  Orthophosphoric monoester is linked to the complex of phnC/NLY38_18680 [phnC] + phnE/NLY38_18685 [phnE] + phnD/NLY38_18675 [phnD] (relation type not given).
  Alkanesulfonate is linked to the complex of ssuB + ssuC + NLY38_23840 [ssuA]/NLY38_23905 [ssuA] (relation type not given).
  Fe3+ is linked to the complex of NLY38_19475 [afuC] + NLY38_01705 [afuB] + NLY38_01700 [afuA] (relation type not given).
  Molybdate is linked to the complex of modC + modB + modA (relation type not given).
  L-Cystine is linked to the complex of yecC + tcyL + tcyJ (relation type not given).
  L-Amino acid is linked to the complex of NLY38_20245 [aapP] + NLY38_20250 [aapM] + NLY38_20255 [aapQ] + NLY38_20260 [aapJ] (relation type not given).
  Lipoprotein is linked to the complex of lolD + NLY38_17100 [lolC_E_F]/NLY38_17110 [lolC_E_F] (relation type not given).
  Putrescine is linked to the complex of NLY38_01800 [potI] + potA + NLY38_00600 [potF] group (NLY38_00600 [potF], NLY38_01755 [potF], NLY38_01775 [potF], NLY38_01780 [potF], NLY38_01785 [potF], NLY38_22530 [potF], NLY38_25695 [potF]) + NLY38_01795 [potH] (relation type not given).
  L-Arginine/L-Ornithine is linked to the complex of NLY38_05615 [aotP]/NLY38_08340 [aotP] + NLY38_05630 [aotQ]/NLY38_08330 [aotQ] + NLY38_05625 [aotM]/NLY38_08335 [aotM] + NLY38_05635 [aotJ] group (NLY38_05635 [aotJ], NLY38_05655 [aotJ], NLY38_08325 [aotJ], NLY38_20350 [aotJ]) (relation type not given).
  Lipopolysaccharide is linked to the complex of lptB + lptG + lptF (relation type not given).
  Heme is linked to the complex of ccmA + ccmB + NLY38_08985 [ccmC] (relation type not given).
  Maltose/Maltodextrin is linked to the complex of malK/ugpC/NLY38_05930 [msmX] + malG + malF + malE (relation type not given).
  Betaine/Choline/L-Proline is linked to the complex of NLY38_02430 [proV] + choW + NLY38_00300 [proX] group (NLY38_00300 [proX], NLY38_02415 [proX], NLY38_02420 [proX], NLY38_02435 [proX], NLY38_02490 [proX]) (relation type not given).
  Betaine/Choline/L-Proline is linked to the complex of NLY38_07035 [opuA] + NLY38_07030 [opuBD]/NLY38_07040 [opuBD] + NLY38_07045 [opuC] (relation type not given).
  Galactose oligosaccharide/Cyclomaltodextrin/Maltodextrin is linked to malK/ugpC/NLY38_05930 [msmX] (relation type not given).
  L-Lysine/L-Arginine/L-Ornithine is linked to the complex of NLY38_23575 [putative lysine/arginine/ornithine/histidine/octopine transport system permease protein] + NLY38_23565 [putative lysine/arginine/ornithine/histidine/octopine transport system ATP-binding protein] + NLY38_23580 [putative lysine/arginine/ornithine/histidine/octopine transport system permease protein] + NLY38_23570 [putative lysine/arginine/ornithine/histidine/octopine transport system substrate-binding protein] (relation type not given).
  L-Valine/L-Leucine/L-Isoleucine is linked to the complex of NLY38_21595 [livG]/NLY38_18225 [livF] + livG/NLY38_21595 [livG] + NLY38_21595 [livG]/NLY38_18215 [livM] + livH/NLY38_21600 [livH] + NLY38_18205 [livK]/NLY38_18260 [livK]/NLY38_21605 [livK] (relation type not given).
  Melibiose/Raffinose/Isomaltotriose is linked to NLY38_05930 [msmX] (relation type not given).
  Mannitol/D-Sorbitol is linked to the complex of malK/ugpC/NLY38_05930 [msmX] + NLY38_24690 [smoG] + NLY38_24685 [smoF] + NLY38_24680 [smoE] (relation type not given).
  D-Methionine is linked to the complex of NLY38_12025 [metN]/NLY38_24830 [metN] + NLY38_12020 [metI]/NLY38_24835 [metI] + NLY38_12030 [metQ]/NLY38_24840 [metQ] (relation type not given).
  Urea is linked to the complex of urtE + urtD + urtC + urtB + urtA (relation type not given).
  Sucrose/Maltose/alpha,alpha-Trehalose is linked to NLY38_05930 [msmX] (relation type not given).
  Dipeptide/Heme/5-Aminolevulinate is linked to the complex of NLY38_04240 [dppF] + NLY38_04245 [dppD] + NLY38_04250 [dppC] + NLY38_04255 [dppB] + NLY38_04260 [dppA] group (NLY38_04260 [dppA], NLY38_04275 [dppA], NLY38_04280 [dppA], NLY38_24115 [dppA]) (relation type not given).
  alpha,alpha-Trehalose/Maltose is linked to malK/ugpC (relation type not given).
  Cellobiose is linked to NLY38_05930 [msmX] (relation type not given).
  alpha-1,5-L-Arabinobiose/alpha-1,5-L-Arabinotriose/alpha-1,5-L-Arabinotetraose is linked to NLY38_05930 [msmX] (relation type not given).
  Chitobiose is linked to NLY38_05930 [msmX] (relation type not given).
  Phospholipid is linked to the complex of NLY38_01915 [mlaF]/NLY38_04435 [mlaF] + mlaE/NLY38_01920 [mlaE] + NLY38_04450 [mlaC] + mlaD/NLY38_01910 [mlaD] + NLY38_04455 [mlaB] (relation type not given).
  Vitamin B12 is linked to NLY38_21650 [btuF] (relation type not given).
  Fe(III)hydroxamate is linked to the complex of NLY38_08605 [fhuD]/NLY38_21265 [fhuD] + fhuB + NLY38_08630 [fhuC]/NLY38_21275 [fhuC] (relation type not given).
  D-Glucose/D-Mannose is linked to the complex of NLY38_05930 [msmX] + NLY38_05925 [gtsC] + NLY38_05920 [gtsB] + NLY38_05915 [gtsA] (relation type not given).
  Adenosine/Inosine/Uridine is linked to NLY38_11730 [bmpA] (relation type not given).
  Zinc cation is linked to the complex of znuC + znuB + znuA (relation type not given).
  AI-2/D-Ribose/D-Xylose is linked to NLY38_03450 [rbsB]/NLY38_21570 [rbsB] (relation type not given).
  Glycerol is linked to the complex of NLY38_13740 [glpS] + NLY38_13725 [glpQ] + NLY38_13730 [glpP] + NLY38_13715 [glpV] + NLY38_13735 [glpT] (relation type not given).

Genes:
  livG (NLY38_18220): high-affinity branched-chain amino acid ABC transporter ATP-binding protein LivG [K01995]
  NLY38_21595: ATP-binding cassette domain-containing protein [K01995, K01996, K01998]
  NLY38_18225: ATP-binding cassette domain-containing protein [K01996]
  livH (NLY38_18210): high-affinity branched-chain amino acid ABC transporter permease LivH [K01997]
  NLY38_21600: branched-chain amino acid ABC transporter permease [K01997]
  NLY38_18215: high-affinity branched-chain amino acid ABC transporter permease LivM [K01998]
  NLY38_18205: branched-chain amino acid ABC transporter substrate-binding protein [K01999]
  NLY38_18260: substrate-binding protein [K01999]
  NLY38_21605: ABC transporter substrate-binding protein [K01999]
  NLY38_02430: glycine betaine/L-proline ABC transporter ATP-binding protein [K02000; EC 7.6.2.9]
  choW (NLY38_02425): choline ABC transporter permease subunit [K02001]
  NLY38_00300: choline ABC transporter substrate-binding protein [K02002]
  NLY38_02415: glycine betaine ABC transporter substrate-binding protein [K02002]
  NLY38_02420: choline ABC transporter substrate-binding protein [K02002]
  NLY38_02435: ABC transporter substrate-binding protein [K02002]
  NLY38_02490: ABC transporter substrate-binding protein [K02002]
  NLY38_19475: ABC transporter ATP-binding protein [K02010; EC 7.2.2.7]
  NLY38_01705: iron ABC transporter permease [K02011]
  NLY38_01700: extracellular solute-binding protein [K02012]
  modC (NLY38_23945): molybdenum ABC transporter ATP-binding protein [K02017; EC 7.3.2.5]
  modB (NLY38_23940): molybdate ABC transporter permease subunit [K02018]
  modA (NLY38_23935): molybdate ABC transporter substrate-binding protein [K02020]
  pstB (NLY38_00880): phosphate ABC transporter ATP-binding protein PstB [K02036; EC 7.3.2.1]
  NLY38_00870: ABC transporter permease subunit [K02037]
  pstA (NLY38_00875): phosphate ABC transporter permease PstA [K02038]
  NLY38_00865: phosphate ABC transporter substrate-binding protein PstS family protein [K02040]
  NLY38_10815: phosphate ABC transporter substrate-binding/OmpA family protein [K02040]
  NLY38_22625: PstS family phosphate ABC transporter substrate-binding protein [K02040]
  phnC (NLY38_07995): phosphonate ABC transporter ATP-binding protein [K02041; EC 7.3.2.2]
  phnC (NLY38_08475): phosphonate ABC transporter ATP-binding protein [K02041; EC 7.3.2.2]
  NLY38_18680: phosphonate ABC transporter ATP-binding protein [K02041; EC 7.3.2.2]
  phnE (NLY38_07985): phosphonate ABC transporter, permease protein PhnE [K02042]
  phnE (NLY38_08485): phosphonate ABC transporter, permease protein PhnE [K02042]
  NLY38_18685: ABC transporter permease [K02042]
  phnE (NLY38_18690): phosphonate ABC transporter, permease protein PhnE [K02042]
  phnD (NLY38_07990): phosphate/phosphite/phosphonate ABC transporter substrate-binding protein [K02044]
  phnD (NLY38_08480): phosphonate ABC transporter substrate-binding protein [K02044]
  NLY38_18675: putative selenate ABC transporter substrate-binding protein [K02044]
  NLY38_23980: sulfate ABC transporter ATP-binding protein [K02045; EC 7.3.2.3]
  cysT (NLY38_23810): sulfate ABC transporter permease subunit CysT [K02046]
  cysT (NLY38_23970): sulfate ABC transporter permease subunit CysT [K02046]
  cysW (NLY38_23805): sulfate ABC transporter permease subunit CysW [K02047]
  cysW (NLY38_23975): sulfate ABC transporter permease subunit CysW [K02047]
  cysP (NLY38_23815): thiosulfate ABC transporter substrate-binding protein CysP [K02048]
  NLY38_01915: ATP-binding cassette domain-containing protein [K02065]
  NLY38_04435: ABC transporter ATP-binding protein [K02065]
  NLY38_01920: ABC transporter permease [K02066]
  mlaE (NLY38_04440): lipid asymmetry maintenance ABC transporter permease subunit MlaE [K02066]
  NLY38_01910: MCE family protein [K02067]
  mlaD (NLY38_04445): outer membrane lipid asymmetry maintenance protein MlaD [K02067]
  NLY38_12025: ATP-binding cassette domain-containing protein [K02071]
  NLY38_24830: methionine ABC transporter ATP-binding protein [K02071]
  NLY38_12020: ABC transporter permease [K02072]
  NLY38_24835: ABC transporter permease [K02072]
  NLY38_12030: MetQ/NlpA family ABC transporter substrate-binding protein [K02073]
  NLY38_24840: MetQ/NlpA family ABC transporter substrate-binding protein [K02073]
  ccmA (NLY38_08975): cytochrome c biogenesis heme-transporting ATPase CcmA [K02193; EC 7.6.2.5]
  ccmB (NLY38_08980): heme exporter protein CcmB [K02194]
  NLY38_08985: heme ABC transporter permease [K02195]
  ccmD (NLY38_08990): heme exporter protein CcmD [K02196]
  tcyJ (NLY38_14010): cystine ABC transporter substrate-binding protein [K02424]
  NLY38_07045: ABC transporter substrate-binding protein [K05845]
  NLY38_07030: ABC transporter permease [K05846]
  NLY38_07040: ABC transporter permease [K05846]
  NLY38_07035: ABC transporter ATP-binding protein [K05847; EC 7.6.2.9]
  NLY38_08570: multidrug ABC transporter permease/ATP-binding protein [K06159]
  NLY38_21650: cobalamin-binding protein [K06858]
  lptB (NLY38_04410): LPS export ABC transporter ATP-binding protein [K06861; EC 7.5.2.5]
  lptF (NLY38_20085): LPS export ABC transporter permease LptF [K07091]
  NLY38_04455: STAS domain-containing protein [K07122]
  NLY38_04450: ABC transporter substrate-binding protein [K07323]
  NLY38_11730: BMP family ABC transporter substrate-binding protein [K07335]
  NLY38_17100: lipoprotein-releasing ABC transporter permease subunit [K09808]
  NLY38_17110: lipoprotein-releasing ABC transporter permease subunit [K09808]
  lolD (NLY38_17105): lipoprotein-releasing ABC transporter ATP-binding protein LolD [K09810; EC 7.6.2.-]
  ftsX (NLY38_23075): permease-like cell division protein FtsX [K09811]
  ftsE (NLY38_23080): cell division ATP-binding protein FtsE [K09812]
  znuA (NLY38_24805): zinc ABC transporter substrate-binding protein ZnuA [K09815]
  znuB (NLY38_24820): zinc ABC transporter permease subunit ZnuB [K09816]
  znuC (NLY38_24815): zinc ABC transporter ATP-binding protein ZnuC [K09817; EC 7.2.2.20]
  NLY38_20260: amino acid ABC transporter substrate-binding protein [K09969]
  NLY38_20255: amino acid ABC transporter permease [K09970]
  NLY38_20250: amino acid ABC transporter permease [K09971]
  NLY38_20245: amino acid ABC transporter ATP-binding protein [K09972; EC 7.4.2.1]
  tcyL (NLY38_14015): cystine ABC transporter permease [K10009]
  yecC (NLY38_14020): L-cystine ABC transporter ATP-binding protein YecC [K10010; EC 7.4.2.1]
  NLY38_05635: ABC transporter substrate-binding protein [K10022]
  NLY38_05655: transporter substrate-binding domain-containing protein [K10022]
  NLY38_08325: ABC transporter substrate-binding protein [K10022]
  NLY38_20350: ABC transporter substrate-binding protein [K10022]
  NLY38_05625: ABC transporter permease [K10023]
  NLY38_08335: ABC transporter permease [K10023]
  NLY38_05630: ABC transporter permease [K10024]
  NLY38_08330: ABC transporter permease [K10024]
  NLY38_05615: ATP-binding cassette domain-containing protein [K10025; EC 7.4.2.1]
  NLY38_08340: ATP-binding cassette domain-containing protein [K10025; EC 7.4.2.1]
  malE (NLY38_06895): maltose/maltodextrin ABC transporter substrate-binding protein MalE [K10108]
  malF (NLY38_06900): maltose ABC transporter permease MalF [K10109]
  malG (NLY38_06905): maltose ABC transporter permease MalG [K10110]
  malK (NLY38_06920): maltose/maltodextrin ABC transporter ATP-binding protein MalK [K10111; EC 7.5.2.-]
  ugpC (NLY38_24695): sn-glycerol-3-phosphate ABC transporter ATP-binding protein UgpC [K10111; EC 7.5.2.-]
  NLY38_05930: ABC transporter ATP-binding protein [K10112; EC 7.5.2.-]
  NLY38_24680: sugar ABC transporter substrate-binding protein [K10227]
  NLY38_24685: sugar ABC transporter permease [K10228]
  NLY38_24690: carbohydrate ABC transporter permease [K10229]
  NLY38_03450: substrate-binding domain-containing protein [K10439]
  NLY38_21570: hypothetical protein [K10439]
  NLY38_08630: ATP-binding cassette domain-containing protein [K10829; EC 7.2.2.16]
  NLY38_21275: ABC transporter ATP-binding protein [K10829; EC 7.2.2.16]
  NLY38_00600: polyamine ABC transporter substrate-binding protein [K11073]
  NLY38_01755: polyamine ABC transporter substrate-binding protein [K11073]
  NLY38_01775: polyamine ABC transporter substrate-binding protein [K11073]
  NLY38_01780: polyamine ABC transporter substrate-binding protein [K11073]
  NLY38_01785: polyamine ABC transporter substrate-binding protein [K11073]
  NLY38_22530: extracellular solute-binding protein [K11073]
  NLY38_25695: polyamine ABC transporter substrate-binding protein [K11073]
  NLY38_01800: ABC transporter permease subunit [K11074]
  NLY38_01795: ABC transporter permease subunit [K11075]
  potA (NLY38_01790): polyamine ABC transporter ATP-binding protein [K11076; EC 7.6.2.16]
  msbA (NLY38_02950): lipid A export permease/ATP-binding protein MsbA [K11085; EC 7.5.2.6]
  lptG (NLY38_20080): LPS export ABC transporter permease LptG [K11720]
  urtA (NLY38_03530): urea ABC transporter substrate-binding protein [K11959]
  urtA (NLY38_03995): urea ABC transporter substrate-binding protein [K11959]
  urtB (NLY38_03525): urea ABC transporter permease subunit UrtB [K11960]
  urtB (NLY38_04000): urea ABC transporter permease subunit UrtB [K11960]
  urtC (NLY38_03520): urea ABC transporter permease subunit UrtC [K11961]
  urtC (NLY38_04005): urea ABC transporter permease subunit UrtC [K11961]
  urtD (NLY38_03515): urea ABC transporter ATP-binding protein UrtD [K11962]
  urtD (NLY38_04010): urea ABC transporter ATP-binding protein UrtD [K11962]
  urtE (NLY38_03510): urea ABC transporter ATP-binding subunit UrtE [K11963]
  urtE (NLY38_04015): urea ABC transporter ATP-binding subunit UrtE [K11963]
  NLY38_04260: ABC transporter substrate-binding protein [K12368]
  NLY38_04275: ABC transporter substrate-binding protein [K12368]
  NLY38_04280: ABC transporter substrate-binding protein [K12368]
  NLY38_24115: ABC transporter substrate-binding protein [K12368]
  NLY38_04255: ABC transporter permease subunit [K12369]
  NLY38_04250: ABC transporter permease subunit [K12370]
  NLY38_04245: ABC transporter ATP-binding protein [K12371]
  NLY38_04240: ABC transporter ATP-binding protein [K12372]
  NLY38_16055: type I secretion system permease/ATPase [K12536]
  NLY38_15945: type I secretion system permease/ATPase [K12541]
  NLY38_13630: extracellular solute-binding protein [K13893]
  NLY38_13635: extracellular solute-binding protein [K13893]
  NLY38_13640: microcin C ABC transporter permease YejB [K13894]
  NLY38_13645: ABC transporter permease [K13895]
  NLY38_13650: ABC transporter ATP-binding protein [K13896]
  NLY38_23840: sulfonate ABC transporter substrate-binding protein [K15553]
  NLY38_23905: aliphatic sulfonate ABC transporter substrate-binding protein [K15553]
  ssuC (NLY38_23830): aliphatic sulfonate ABC transporter permease SsuC [K15554]
  ssuB (NLY38_23825): aliphatic sulfonates ABC transporter ATP-binding protein [K15555; EC 7.6.2.14]
  NLY38_13410: ABC transporter substrate-binding protein [K15576]
  ntrB (NLY38_13415): nitrate ABC transporter permease [K15577]
  NLY38_13420: ABC transporter ATP-binding protein [K15578; EC 7.3.2.4]
  NLY38_05915: ABC transporter substrate-binding protein [K17315]
  NLY38_05920: sugar ABC transporter permease [K17316]
  NLY38_05925: carbohydrate ABC transporter permease [K17317]
  NLY38_13715: ABC transporter substrate-binding protein [K17321]
  NLY38_13730: sugar ABC transporter permease [K17322]
  NLY38_13725: carbohydrate ABC transporter permease [K17323]
  NLY38_13740: ABC transporter ATP-binding protein [K17324]
  NLY38_13735: ABC transporter ATP-binding protein [K17325]
  NLY38_06580: ABC transporter ATP-binding protein/permease [K18893]
  NLY38_23570: ABC transporter substrate-binding protein [K23055]
  NLY38_23575: ABC transporter permease [K23056]
  NLY38_23580: ABC transporter permease [K23057]
  NLY38_23565: ABC transporter ATP-binding protein [K23058; EC 7.4.2.1]
  NLY38_23965: sulfate ABC transporter substrate-binding protein [K23163]
  NLY38_08605: iron-siderophore ABC transporter substrate-binding protein [K23227]
  NLY38_21265: ABC transporter substrate-binding protein [K23227]
  fhuB (NLY38_08600): Fe(3+)-hydroxamate ABC transporter permease FhuB [K23228]
  fhuB (NLY38_21270): Fe(3+)-hydroxamate ABC transporter permease FhuB [K23228]

Name of this pathway: ABC transporters - Ectopseudomonas hydrolytica
KEGG pathway phf02010
Class: Environmental Information Processing > Membrane transport
